Organism: Populus trichocarpa
Source: MapMan bin assignment (PLAZA 5.0)

Genes assigned to this bin (2):
- LOC7494685 (uncharacterized LOC7494685)
- LOC7496870 (uncharacterized LOC7496870)

MapMan bin: Carbohydrate metabolism > starch metabolism > degradation > phosphorylation > dikinase regulator (ESV1)
Identifier: 3.2.3.1.3
Parent bin: Carbohydrate metabolism > starch metabolism > degradation > phosphorylation
